Organism: Paenirhodobacter huangdaonensis. Proteins placed by automatic annotation (unreviewed entries).

Member: apolipoprotein N-acyltransferase (EC 2.3.1.269). Genes: lnt (EOW66_15810, A0A443LLC0)
  N-terminal S-1,2-diacyl-sn-glyceryl-L-cysteinyl-[lipoprotein] + a glycerophospholipid = N-acyl-S-1,2-diacyl-sn-glyceryl-L-cysteinyl-[lipoprotein] + a 2-acyl-sn-glycero-3-phospholipid + H(+) [RHEA:48228]

Pathway: lipoprotein biosynthesis (N-acyl transfer) (protein modification) in Paenirhodobacter huangdaonensis.
